Organism: Pseudomonas aeruginosa
Category: Metabolite Pathway / Metabolic
Propagated by homology from SMP0002113

## Description
The degradation of D-serine begins with the transport of D-serine into the cytosol through a cycA. Once in the cytosol D-serine reacts with ammonia-lyase resulting in the release of a hydrogen ion, water and a 2-aminoprop-2-enoate. This compound in turn reacts spontaneously to produces 2-iminipropanoate. This compound in turn reacts with water and hydrogen ion spontaneously resulting in the release of ammonium and apyruvate.

## Steps
1. Transport: Hydrogen Ion [Periplasmic Space] + D-Serine [Periplasmic Space] => Hydrogen Ion [Cytosol] + D-Serine [Cytosol]
2. D-Serine => Unknown
3. Unknown => Water + 2-Aminoacrylic acid + Hydrogen Ion
4. 2-Aminoacrylic acid => 2-iminopropanoate; spontaneous
5. Water + 2-iminopropanoate + Hydrogen Ion => Ammonium + Pyruvic acid; spontaneous

## Metabolites
2-Aminoacrylic acid; 2-iminopropanoate; Ammonium; D-Serine; Hydrogen Ion; Pyruvic acid; Water

## References
PMID 10984043, PMID 21622750

Pathway: D-Serine Degradation (SMP0122260, PW123568)